LPS lipid A biosynthesis in Gemmobacter caeni

Class: Bacterial outer membrane biogenesis. Proteins placed by automatic annotation (unreviewed entries).

Member: UDP-N-acetylglucosamine diphosphorylase (EC 2.7.7.23); glucosamine-1-phosphate N-acetyltransferase (EC 2.3.1.157). Genes: glmU (C8N34_1159, A0A2T6ASF9)
  N-acetyl-alpha-D-glucosamine 1-phosphate + UTP + H(+) = UDP-N-acetyl-alpha-D-glucosamine + diphosphate [RHEA:13509]
  alpha-D-glucosamine 1-phosphate + acetyl-CoA = N-acetyl-alpha-D-glucosamine 1-phosphate + CoA + H(+) [RHEA:13725]
